# Lipoic acid metabolism - Hathewaya histolytica
KEGG pathway hhw00785
Organism: Hathewaya histolytica (Prokaryotes > Bacteria > Clostridia > Hathewaya)
Genes are placed on KEGG's reference pathway by orthology. The organism may not use every step.
Only part of this genome's gene assignments is listed here.
Class: Metabolism > Metabolism of cofactors and vitamins

Glycine cleavage system (module M00621, complete in this genome)
1) Glycine + Lipoylprotein <=> [Protein]-S8-aminomethyldihydrolipoyllysine + CO2 (R03425, EC 1.4.4.2). Catalysed by glycine cleavage system P protein (glycine dehydrogenase) subunit 1: gcvPA (NCTC503_02564); glycine cleavage system P protein (glycine dehydrogenase) subunit 2: gcvPB (NCTC503_02563).
2) [Protein]-S8-aminomethyldihydrolipoyllysine + Tetrahydrofolate <=> Dihydrolipoylprotein + 5,10-Methylenetetrahydrofolate + Ammonia (R04125, EC 2.1.2.10). Catalysed by glycine cleavage system T protein (aminomethyltransferase): gcvT (NCTC503_02566).
3) Dihydrolipoylprotein <=> Lipoylprotein. Dihydrolipoylprotein + NAD+ <=> Lipoylprotein + NADH + H+ (R03815, EC 1.8.1.4). Catalysed by dihydrolipoyl dehydrogenase: lpdA (NCTC503_00419).
4) From the substrate of step 2: Glycine + Tetrahydrofolate => Ammonia + 5,10-Methylenetetrahydrofolate. Glycine + Tetrahydrofolate + NAD+ <=> 5,10-Methylenetetrahydrofolate + Ammonia + CO2 + NADH + H+ (R01221, EC 1.4.1.27). Catalysed by glycine cleavage system P protein (glycine dehydrogenase) subunit 1: gcvPA; glycine cleavage system P protein (glycine dehydrogenase) subunit 2: gcvPB; dihydrolipoyl dehydrogenase: lpdA; glycine cleavage system T protein (aminomethyltransferase): gcvT; glycine cleavage system H protein: gcvH1 (NCTC503_02565).

Lipoic acid biosynthesis, plants and bacteria, octanoyl-ACP => dihydrolipoyl-E2/H (module M00881, partly present)
1) Octanoyl-[acp] => [Lipoyl-carrier protein E2]-N6-octanoyl-L-lysine. Reaction R12427.
2) [Lipoyl-carrier protein E2]-N6-octanoyl-L-lysine => Enzyme N6-(dihydrolipoyl)lysine. [Lipoyl-carrier protein E2]-N6-octanoyl-L-lysine + [Fe-S] cluster scaffold protein carrying a [4Fe-4S]2+ cluster + 2 S-Adenosyl-L-methionine + 2 Reduced [2Fe-2S] ferredoxin + 8 H+ <=> Enzyme N6-(dihydrolipoyl)lysine + [Fe-S] cluster scaffold protein + 2 Hydrogen sulfide + 4 Fe2+ + 2 L-Methionine + 2 5'-Deoxyadenosine + 2 Oxidized [2Fe-2S] ferredoxin (R12423, EC 2.8.1.8). Catalysed by lipoyl synthase: lipA (NCTC503_02728).
3) From the substrate of step 1: Octanoyl-[acp] => [Glycine cleavage system H]-N6-octanoyl-L-lysine. Reaction R12428.
4) [Glycine cleavage system H]-N6-octanoyl-L-lysine => Dihydrolipoylprotein. [Glycine cleavage system H]-N6-octanoyl-L-lysine + [Fe-S] cluster scaffold protein carrying a [4Fe-4S]2+ cluster + 2 S-Adenosyl-L-methionine + 2 Reduced [2Fe-2S] ferredoxin + 8 H+ <=> Dihydrolipoylprotein + [Fe-S] cluster scaffold protein + 2 Hydrogen sulfide + 4 Fe2+ + 2 L-Methionine + 2 5'-Deoxyadenosine + 2 Oxidized [2Fe-2S] ferredoxin (R12424, EC 2.8.1.8). Catalysed by lipoyl synthase: lipA.

Further reactions
Enzyme N6-(dihydrolipoyl)lysine <=> Enzyme N6-(lipoyl)lysine. Enzyme N6-(dihydrolipoyl)lysine + NAD+ <=> Enzyme N6-(lipoyl)lysine + NADH + H+ (R07618, EC 1.8.1.4). Catalysed by dihydrolipoyl dehydrogenase: lpdA.
(R)-Lipoate => Lipoyl-AMP. ATP + (R)-Lipoate <=> Diphosphate + Lipoyl-AMP (R07770, EC 6.3.1.20). Catalysed by lipoate---protein ligase: lplA (NCTC503_02727).
Octanoic acid => [Lipoyl-carrier protein E2]-N6-octanoyl-L-lysine. ATP + Octanoic acid + Lipoyl-carrier protein E2 <=> [Lipoyl-carrier protein E2]-N6-octanoyl-L-lysine + AMP + Diphosphate (R12429, EC 6.3.1.20). Catalysed by lipoate---protein ligase: lplA.
(R)-Lipoate => Lipoylprotein. ATP + (R)-Lipoate + Glycine cleavage system H <=> Lipoylprotein + AMP + Diphosphate (R12433, EC 6.3.1.20). Catalysed by lipoate---protein ligase: lplA.
Dihydrolipoate => Dihydrolipoyl-AMP. ATP + Dihydrolipoate <=> Dihydrolipoyl-AMP + Diphosphate (R12434). Catalysed by lipoate---protein ligase: lplA.
(R)-Lipoate => Enzyme N6-(lipoyl)lysine. ATP + (R)-Lipoate + Lipoyl-carrier protein E2 <=> Enzyme N6-(lipoyl)lysine + AMP + Diphosphate (R12449, EC 6.3.1.20). Catalysed by lipoate---protein ligase: lplA.

Modules complete in this genome
Glycine cleavage system (M00621)
Pyruvate oxidation, pyruvate => acetyl-CoA (M00307)
